Organism: Homo sapiens
Category: Metabolite Pathway / Metabolic

Reactions among these elements
1. Malonyl-CoA => Acetyl-CoA + Carbon dioxide; catalysed by Malonyl-CoA decarboxylase, mitochondrial (MLYCD)
2. Acetyl-CoA + L-Carnitine <=> L-Acetylcarnitine + Coenzyme A; catalysed by Carnitine O-acetyltransferase (CRAT)
3. L-Acetylcarnitine + L-Carnitine => Acetyl-CoA + Coenzyme A; catalysed by Carnitine O-acetyltransferase (CRAT)
4. Acetyl-CoA => Malonyl-CoA; catalysed by Acetyl-CoA carboxylase 1 (ACACA)

Proteins
Carnitine O-palmitoyltransferase 1, liver isoform (CPT1A, P50416); Long-chain fatty acid transport protein 1 (SLC27A1, Q6PCB7); Mitochondrial carnitine/acylcarnitine carrier protein (SLC25A20, O43772); Long-chain-fatty-acid--CoA ligase 1 (ACSL1, P33121); Acetyl-CoA carboxylase 1 (ACACA, Q13085); Malonyl-CoA decarboxylase, mitochondrial (MLYCD, O95822); Carnitine O-palmitoyltransferase 2, mitochondrial (CPT2, P23786); Carnitine O-acetyltransferase (CRAT, P43155); Transporter

Genes in the diagram
SLC22A5

Compounds and other labels in the diagram
Acetyl-CoA; Adenosine monophosphate; Adenosine triphosphate; Biotin; Carbon dioxide; Coenzyme A; Fatty Acids; L-Acetylcarnitine; L-Carnitine; Magnesium; Malonyl-CoA; Manganese; Pyrophosphate

Summary
4-hydroxyoctanedioylcarnitine is an acylcarnitine. The general role of acylcarnitines is to transport acyl-groups, organic acids and fatty acids, from the cytoplasm into the mitochondria so that they can be broken down to produce energy. As part of this process, 4-hydroxyoctanedioic acid is first transported into the cell via the long-chain fatty acid transport protein 1 (FATP1). Once inside the cell it undergoes a reaction to form an acyl-CoA derivative called 4-hydroxyoctanedioyl-CoA. This reaction is facilitated by the long-chain fatty-acid CoA ligase 1 protein, which adds a CoA moiety to appropriate acyl groups. Many acyl-CoA groups will then further react with other zwitterionic compounds such as carnitine (to form acylcarnitines) and amino acids (to form acyl amides). The carnitine needed to form acylcarnitines inside the cell is transported into the cell by the organic cation/carnitine transporter 2. In forming an acylcarnitine derivative, 4-hydroxyoctanedioyl-CoA reacts with L-carnitine to form 4-hydroxyoctanedioylcarnitine. This reaction is catalyzed by carnitine O-palmitoyltransferase. This enzyme resides in the mitochondrial outer membrane. While this reaction takes place, the 4-hydroxyoctanedioylcarnitine is moved into the mitochondrial intermembrane space. Following the reaction, the newly synthesized acylcarnitine is transported into the mitochondrial matrix by a mitochondrial carnitine/acylcarnitine carrier protein found in the mitochondrial inner membrane. Once in the matrix, 4-hydroxyoctanedioylcarnitine can react with the carnitine O-palmitoyltransferase 2 enzyme found in the mitochondrial inner membrane to once again form 4-hydroxyoctanedioyl-CoA and L-carnitine. 4-hydroxyoctanedioyl-CoA then enters into the mitochondrial beta-oxidation pathway to form aceytl-CoA. Acetyl-CoA can go on to enter the TCA cycle, or it can react with L-carnitine to form L-acetylcarnitine in a reaction catalyzed by Carnitine O-acetyltransferase. This reaction can occur in both directions, and L-acetylcarnitine and CoA can react to form acetyl-CoA and L-carnitine in certain circumstances. Finally, acetyl-CoA in the cytosol can be catalyzed by acetyl-CoA carboxylase 1 to form malonyl-CoA, which inhibits the action of carnitine O-palmitoyltransferase 1, thereby preventing 4-hydroxyoctanedioylcarnitine from forming and thereby preventing it from being transported into the mitochondria.

References
PMID 1607358, PMID 8584017, PMID 14702039, PMID 12189492, PMID 7892212

Pathway: Acylcarnitine 4-hydroxyoctanedioylcarnitine (SMP0123404, PW124860)